9823 (GEMsforTrophicLevels): Pyrimidine metabolism
Organism: Sus scrofa
77 reactions and 72 genes.

1. HMR_4030, EC 2.7.4.6
   ADP + CTP ⇌ ATP + CDP  (mitochondria)
   Genes: NME7 or NME4 or NME3 or NME6 or ENSSSCG00000027997 or NME1 or ENSSSCG00000049301
   Evidence: PMID 132087

2. HMR_4670, EC 2.7.4.6
   ADP + dCTP ⇌ ATP + dCDP  (cytosol)
   Genes: NME7 or NME4 or NME3 or NME6 or ENSSSCG00000027997 or NME1 or ENSSSCG00000049301
   Evidence: PMID 11768308, 2546816, 2832402

3. HMR_4512, EC 2.7.4.14
   ADP + dCDP ⇌ ATP + dCMP  (cytosol)
   Genes: CMPK1
   Evidence: PMID 10462544, 11912132

4. HMR_4510, EC 3.1.3.5
   dCMP + H2O → deoxycytidine + Pi  (cytosol)
   Genes: NT5C1A or NT5E or NT5C1B or RBAK or NT5C2 or ACP3 or NT5M or NT5C3A or NT5C or NT5C3B
   Evidence: PMID 11690631, 17405878, 6284244, 7999131

5. HMR_4514, EC 3.5.4.14
   deoxycytidine + H2O → deoxyuridine + NH3  (cytosol)
   Genes: AICDA or CDA

6. HMR_6623, EC 2.7.1.21
   deoxyuridine + dGTP → dGDP + dUMP + H+  (cytosol)
   Genes: TK1
   Evidence: PMID 11812127

7. HMR_4642, EC 3.1.3.-
   dUMP + H2O → deoxyuridine + Pi  (cytosol)
   Genes: NT5M or NT5C

8. HMR_4644, EC 2.1.1.45
   5,10-methylene-THF + dUMP ⇌ dihydrofolate + dTMP  (cytosol)
   Genes: TYMS
   Evidence: PMID 15375535, 15992031, 34155, 3567221, 8621617

9. HMR_4056, EC 3.1.3.5, 3.1.3.35
   dTMP + H2O → Pi + thymidine  (cytosol)
   Genes: NT5C1A or NT5E or NT5C1B or RBAK or NT5C2 or ACP3 or NT5M or NT5C3A or NT5C or NT5C3B
   Evidence: PMID 14235544, 15262124, 15990964

10. HMR_4485, EC 2.4.2.1, 2.4.2.4
   2-deoxy-D-ribose-1-phosphate + thymine ⇌ Pi + thymidine  (cytosol)
   Genes: PNP
   Evidence: PMID 15262124, 15990964

11. HMR_4637, EC 2.7.4.12, 2.7.4.9
   ADP + dTDP ⇌ ATP + dTMP  (cytosol)
   Genes: DTYMK
   Evidence: PMID 8845311

12. HMR_4675, EC 2.7.4.6
   ATP + dUDP → ADP + dUTP  (mitochondria)
   Genes: NME7 or NME4 or NME3 or NME6 or ENSSSCG00000027997 or NME1 or ENSSSCG00000049301
   Evidence: PMID 132087

13. HMR_4643, EC 3.6.1.23, 3.6.1.19
   dUTP + H2O → dUMP + H+ + PPi  (mitochondria)
   Genes: DUT or ITPA
   Evidence: PMID 8631816

14. HMR_6621, EC 1.17.4.1
   dUTP + H2O + oxidized thioredoxin ⇌ thioredoxin + UTP  (mitochondria)
   Genes: ((ENSSSCG00000015708 or RRM2) and TXN2 and RRM1 and RRM2B) or ((ENSSSCG00000015708 or RRM2) and (TXN or ENSSSCG00000033957) and RRM1 and RRM2B)
   Evidence: PMID 6997299, 8483833

15. Ribonucleoside-Diphosphate Reductase (RE0456M), EC 1.17.4.1
   thioredoxin + UTP ⇌ dUTP + H2O + oxidized thioredoxin  (mitochondria)
   Evidence: PMID 6997299, 8483833

16. HMR_6615, EC 2.7.4.6
   dADP + dTTP ⇌ dATP + dTDP  (mitochondria)
   Genes: NME7 or NME4 or NME3 or NME6 or ENSSSCG00000027997 or NME1 or ENSSSCG00000049301
   Evidence: PMID 3026468

17. HMR_6612, EC 2.7.4.9
   dADP + dTDP ⇌ dATP + dTMP  (mitochondria)
   Genes: DTYMK
   Evidence: PMID 8024690

18. HMR_4484, EC 3.1.3.5, 3.1.3.35
   dTMP + H2O → Pi + thymidine  (mitochondria)
   Genes: NT5C1A or NT5E or NT5C1B or RBAK or NT5C2 or ACP3 or NT5M or NT5C3A or NT5C or NT5C3B
   Evidence: PMID 14235544, 15262124, 15990964

19. DTMP Kinase in Mitochondria (DTMPKm), EC 2.7.4.12, 2.7.4.13, 2.7.4.9
   ATP + dTMP → ADP + dTDP  (mitochondria)
   Genes: DTYMK
   Evidence: PMID 17403938

20. HMR_6616, EC 2.7.4.6
   dADP + dTTP ⇌ dATP + dTDP  (nucleus)
   Genes: NME7 or NME4 or NME3 or NME6 or ENSSSCG00000027997 or NME1 or ENSSSCG00000049301
   Evidence: PMID 3026468

21. HMR_6613, EC 2.7.4.9
   dADP + dTDP ⇌ dATP + dTMP  (nucleus)
   Genes: DTYMK
   Evidence: PMID 8024690

22. HMR_3793, EC 2.6.1.40
   2-methyl-3-oxopropanoate + alanine ⇌ D-3-amino-isobutanoate + pyruvate  (mitochondria)
   Genes: AGXT2
   Evidence: PMID 5773299

23. HMR_3931, EC 1.8.1.9
   H+ + NADPH + oxidized thioredoxin → NADP+ + thioredoxin  (cytosol)
   Genes: TXNRD1 or TXNRD2 or TXNRD3
   Evidence: PMID 10462449, 11060283, 15110392

24. HMR_4008, EC 2.7.4.14, 2.7.4.4
   ADP + UDP ⇌ ATP + UMP  (cytosol)
   Genes: CMPK1
   Evidence: PMID 10462544, 11912132, 132087, 7581800, 8867780

25. HMR_3970, EC 3.1.3.5
   H2O + UMP → Pi + uridine  (cytosol)
   Genes: NT5C1A or NT5E or NT5C1B or NT5C2 or NT5M or NT5C3A or NT5C or NT5C3B

26. HMR_3969, EC 2.7.1.48
   ITP + uridine → H+ + IDP + UMP  (cytosol)
   Genes: UCK1 or UCK2

27. HMR_4579, EC 2.4.2.3
   Pi + uridine ⇌ ribose-1-phosphate + uracil  (cytosol)
   Genes: UPP2 or UPP1
   Evidence: PMID 8339277

28. HMR_4343, EC 2.4.2.9
   PRPP + uracil → PPi + UMP  (cytosol)
   Genes: UPRT

29. HMR_4345, EC 1.3.1.2
   5,6-Dihydrouracil + NADP+ ⇌ H+ + NADPH + uracil  (cytosol)
   Genes: DPYD
   Evidence: PMID 15450176, 8429016

30. HMR_7744, EC 4.2.1.70
   H2O + pseudouridine-5-phosphate ⇌ ribose-5-phosphate + uracil  (cytosol)
   Genes: RPUSD4

31. HMR_5299, EC 2.7.1.48
   ATP + uridine → ADP + H+ + UMP  (cytosol)
   Genes: UCK1 or UCK2
   Evidence: PMID 11306702, 9923963

32. HMR_5352, EC 2.7.1.48
   dUTP + uridine → dUDP + H+ + UMP  (cytosol)
   Genes: UCK1 or UCK2
   Evidence: PMID 11306702, 11494055, 64250, 9923963

33. HMR_4673, EC 2.7.4.6
   ADP + dUTP ⇌ ATP + dUDP  (cytosol)
   Genes: NME7 or NME4 or NME3 or NME6 or ENSSSCG00000027997 or NME1 or ENSSSCG00000049301
   Evidence: PMID 132087

34. HMR_4034, EC 6.3.5.5
   2 ATP + glutamine + H2O + HCO3- → 2 ADP + carbamoyl-phosphate + glutamate + 2 H+ + Pi  (cytosol)
   Genes: CAD
   Evidence: PMID 2472341, 29209, 8089153

35. HMR_4050, EC 2.1.3.2
   H+ + N-carbamoyl-L-aspartate + Pi ⇌ aspartate + carbamoyl-phosphate  (cytosol)
   Genes: CAD
   Evidence: PMID 13319326, 29209

36. HMR_4036, EC 4.1.1.23
   H+ + orotidine-5-phosphate → CO2 + UMP  (cytosol)
   Genes: UMPS
   Evidence: PMID 856170, 8631878, 9042911

37. HMR_4059, EC 3.6.1.5, 3.6.1.6
   H2O + UDP → H+ + Pi + UMP  (endoplasmic reticulum)
   Genes: ENTPD5 or ENTPD8 or ENTPD1 or ENTPD3 or ENTPD6 or ENTPD4 or ENTPD2 or CANT1
   Evidence: PMID 10858452

38. HMR_4060, EC 3.6.1.5, 3.6.1.6
   H2O + UDP → H+ + Pi + UMP  (extracellular)
   Genes: ENTPD5 or ENTPD8 or ENTPD1 or ENTPD3 or ENTPD6 or ENTPD4 or ENTPD2 or CANT1
   Evidence: PMID 10858452

39. HMR_4127, EC 3.6.1.8, 3.6.1.9, 3.6.1.45
   H2O + UDP-glucose → glucose-1-phosphate + 2 H+ + UMP  (cytosol)
   Genes: NUDT14 or ENPP1 or ENPP3
   Evidence: PMID 11579996, 11946484, 12429023, 12846830, 1315502, 2822037, 2848456, 3001038, 4403504, 7532398, 7860751, 8001561

40. HMR_4177, EC 3.1.3.5
   CMP + H2O → cytidine + Pi  (cytosol)
   Genes: NT5C1A or NT5E or NT5C1B or RBAK or NT5C2 or ACP3 or NT5M or NT5C3A or NT5C or NT5C3B
   Evidence: PMID 7479738

41. HMR_4182, EC 2.7.1.-
   cytidine + GTP → CMP + GDP + H+  (cytosol)
   Genes: FGGY or FAM20B or FN3K or FN3KRP or NOL9

42. HMR_4580, EC 3.5.4.5
   cytidine + H2O → NH3 + uridine  (cytosol)
   Genes: AICDA or APOBEC4 or CDA
   Evidence: PMID 17066440, 17560270, 17640070, 17672864, 18306229

43. HMR_4676, EC 2.7.1.48
   cytidine + dUTP → CMP + dUDP + H+  (cytosol)
   Genes: UCK1 or UCK2
   Evidence: PMID 11306702, 9923963

44. HMR_4179, EC 3.1.3.5
   CMP + H2O → cytidine + Pi  (extracellular)
   Genes: NT5C1A or NT5E or NT5C1B or RBAK or NT5C2 or ACP3 or NT5M or NT5C3A or NT5C or NT5C3B
   Evidence: PMID 7479738

45. HMR_4192, EC 3.6.1.5
   CTP + H2O → CDP + H+ + Pi  (extracellular)
   Genes: ENTPD8 or ENTPD1 or ENTPD3
   Evidence: PMID 15652174, 16752921, 17095758

46. HMR_4183, EC 3.6.1.5
   CDP + H2O → CMP + H+ + Pi  (extracellular)
   Genes: ENTPD8 or ENTPD1 or ENTPD3
   Evidence: PMID 15652174, 16752921, 17095758

47. HMR_4210, EC 2.7.1.40
   H+ + PEP + UDP → pyruvate + UTP  (cytosol)
   Genes: PKLR
   Evidence: PMID 1009117, 7154942

48. HMR_6627, EC 2.7.1.40
   dTDP + H+ + PEP ⇌ dTTP + pyruvate  (cytosol)
   Genes: PKLR
   Evidence: PMID 8967971, 10585400

49. HMR_6614, EC 2.7.4.6
   dADP + dTTP ⇌ dATP + dTDP  (cytosol)
   Genes: NME7 or NME4 or NME3 or NME6 or ENSSSCG00000027997 or NME1 or ENSSSCG00000049301
   Evidence: PMID 3026468

50. HMR_4635, EC 2.7.4.6
   ADP + dTTP ⇌ ATP + dTDP  (cytosol)
   Genes: NME7 or NME4 or NME3 or NME6 or ENSSSCG00000027997 or NME1 or ENSSSCG00000049301
   Evidence: PMID 132087

51. HMR_4006, EC 2.7.4.6
   ADP + UTP ⇌ ATP + UDP  (cytosol)
   Genes: NME7 or NME4 or NME3 or NME6 or ENSSSCG00000027997 or NME1 or ENSSSCG00000049301
   Evidence: PMID 132087

52. HMR_4032, EC 6.3.4.2
   ATP + NH3 + UTP → ADP + CTP + H+ + Pi  (cytosol)
   Genes: CTPS1 or CTPS2
   Evidence: PMID 10064135, 7695960, 8365402, 932036

53. HMR_4028, EC 2.7.4.6
   ADP + CTP ⇌ ATP + CDP  (cytosol)
   Genes: NME7 or NME4 or NME3 or NME6 or ENSSSCG00000027997 or NME1 or ENSSSCG00000049301
   Evidence: PMID 132087

54. HMR_4194, EC 6.3.4.2
   ATP + glutamine + H2O + UTP → ADP + CTP + glutamate + 2 H+ + Pi  (cytosol)
   Genes: CTPS1 or CTPS2
   Evidence: PMID 16820675, 932036

55. HMR_4211, EC 3.6.1.19
   H2O + UTP → H+ + PPi + UMP  (extracellular)
   Genes: ITPA
   Evidence: PMID 15652174, 16752921, 17095758

56. HMR_4346, EC 3.5.2.2
   5,6-Dihydrouracil + H2O → 3-ureidopropionate + H+  (cytosol)
   Genes: DPYS or DPYSL2 or DPYSL3
   Evidence: PMID 2827580

57. HMR_4470, EC 1.3.1.2
   H+ + NADH + thymine → dihydrothymine + NAD+  (cytosol)
   Genes: DPYD
   Evidence: PMID 1260500, 8615641

58. HMR_4736, EC 3.5.2.2
   dihydrothymine + H2O → 3-ureidoisobutyrate + H+  (cytosol)
   Genes: DPYS
   Evidence: PMID 17065093

59. HMR_4819, EC 3.5.1.6
   3-ureidoisobutyrate + H+ + H2O → CO2 + D-3-amino-isobutanoate + NH3  (cytosol)
   Genes: UPB1
   Evidence: PMID 10542323, 3678231

60. Beta-Ureidopropionase (D-3-Amino-Isobutanoate Forming) (BUP2), EC 3.5.1.6
   3-ureidoisobutyrate + 2 H+ + H2O → CO2 + D-3-amino-isobutanoate + NH4+  (cytosol)
   Genes: UPB1
   Evidence: PMID 11508704, 5773299

61. HMR_4471, EC 1.3.1.2
   H+ + NADH + thymine → dihydrothymine + NAD+  (mitochondria)
   Genes: DPYD
   Evidence: PMID 1260500, 8615641

62. HMR_4472, EC 1.3.1.2
   H+ + NADPH + thymine → dihydrothymine + NADP+  (cytosol)
   Genes: DPYD
   Evidence: PMID 15450176

63. HMR_4577, EC 2.4.2.10
   orotidine-5-phosphate + PPi ⇌ orotate + PRPP  (cytosol)
   Genes: UMPS
   Evidence: PMID 6338005

64. HMR_4575, EC 1.3.5.2, 1.3.1.14
   (S)-dihydroorotate [cytosol] + ubiquinone [mitochondria] ⇌ orotate [cytosol] + ubiquinol [mitochondria]
   Genes: DHODH
   Evidence: PMID 184741, 199900, 216313, 2540819, 3733756, 6186531, 7196415, 8925840, 9179295

65. HMR_4608, EC 3.5.2.3
   (S)-dihydroorotate + H2O ⇌ H+ + N-carbamoyl-L-aspartate  (cytosol)
   Genes: CAD
   Evidence: PMID 2903106, 4831620

66. HMR_4672, EC 3.5.4.13
   dCTP + H2O → dUTP + NH3  (cytosol)

67. DUTP Diphosphatase (DUTPDP), EC 3.6.1.-, 3.6.1.23, 3.6.1.9
   dUTP + H2O → dUMP + H+ + PPi  (cytosol)

68. HMR_5415, EC 1.17.4.1
   dADP + H2O + mitooxidized thioredoxin → ADP + mitothioredoxin  (mitochondria)
   Genes: ((ENSSSCG00000015708 or RRM2) and TXN2 and RRM1 and RRM2B) or ((ENSSSCG00000015708 or RRM2) and (TXN or ENSSSCG00000033957) and RRM1 and RRM2B)
   Evidence: PMID 5553404, 5671058

69. HMR_5417, EC 1.8.1.9
   H+ + mitooxidized thioredoxin + NADPH → mitothioredoxin + NADP+  (mitochondria)
   Genes: TXNRD1 or TXNRD2 or TXNRD3
   Evidence: PMID 5553404, 5671058

70. HMR_6622, EC 1.17.4.1
   thioredoxin + UTP → dUTP + H2O + oxidized thioredoxin  (nucleus)
   Genes: ((ENSSSCG00000015708 or RRM2) and TXN2 and RRM1 and RRM2B) or ((ENSSSCG00000015708 or RRM2) and (TXN or ENSSSCG00000033957) and RRM1 and RRM2B)
   Evidence: PMID 6997299, 8483833

71. HMR_6624, EC 2.7.1.21
   deoxyuridine + dGTP → dGDP + dUMP + H+  (mitochondria)
   Genes: TK2
   Evidence: PMID 11812127

72. HMR_5416, EC 1.17.4.1
   dGDP + H2O + mitooxidized thioredoxin → GDP + mitothioredoxin  (mitochondria)
   Genes: ((ENSSSCG00000015708 or RRM2) and TXN2 and RRM1 and RRM2B) or ((ENSSSCG00000015708 or RRM2) and (TXN or ENSSSCG00000033957) and RRM1 and RRM2B)
   Evidence: PMID 5553404, 5671058

73. HMR_8072
   2-deoxy-D-ribose-1-phosphate + H2O → deoxyribose + Pi  (cytosol)

74. HMR_8637
   cytosine + H2O → NH3 + uracil  (cytosol)

75. 2-Deoxyguanosine 5-Triphosphate Pyrophosphohydrolase (r0410), EC 3.6.1.19
   H2O + dGTP ⇌ H+ + PPi + dGMP  (extracellular)
   Genes: ITPA
   Evidence: PMID 15652174, 16752921, 17095758

76. DTTP Nucleotidohydrolase (r0497), EC 3.6.1.39
   H2O + dTTP ⇌ H+ + Pi + dTDP  (extracellular)
   Genes: ENTPD8 or ENTPD1 or ENTPD3
   Evidence: PMID 1320895, 6097526, 6297538

77. DTDP Diphosphohydrolase (r0494), EC 3.6.1.5
   H2O + dTDP ⇌ H+ + Pi + dTMP  (extracellular)
   Genes: ENTPD8 or ENTPD1 or ENTPD3
   Evidence: PMID 15652174, 16752921, 17095758